Organism: Sandaracinomonas limnophila. Proteins placed by automatic annotation (unreviewed entries).

Sub-pathway: phenylpyruvate from prephenate
Step 1 of 1: prephenate dehydratase (EC 4.2.1.51); chorismate mutase (EC 5.4.99.5). Genes: pheA (EOJ36_01540, A0A437PWR6)
  prephenate + H(+) = 3-phenylpyruvate + CO2 + H2O [RHEA:21648]
  chorismate = prephenate [RHEA:13897]

Pathway: L-phenylalanine biosynthesis (amino-acid biosynthesis) in Sandaracinomonas limnophila.
